# RNA biosynthesis > RNA polymerase II-dependent transcription > transcription co-activation > SAGA complex > HAT histone acetyltransferase module > component ADA3

Organism: Zoysia japonica ssp. nagirizaki
Source: MapMan bin assignment (PLAZA 5.0)

Genes assigned to this bin (2):
- Zjn_sc00016.1.g06450.1.sm.mkhc
- Zjn_sc00115.1.g00250.1.sm.mkhc

Identifier: 15.3.4.3.1.3
Parent bin: RNA biosynthesis > RNA polymerase II-dependent transcription > transcription co-activation > SAGA complex > HAT histone acetyltransferase module
